Organism: Tarenaya hassleriana
Source: MapMan bin assignment (PLAZA 5.0)

Genes assigned to this bin (1):
- THA.LOC104814425

MapMan bin: Protein homeostasis > ubiquitin-proteasome system > ubiquitin-fold protein conjugation > ubiquitin conjugation (ubiquitylation) > ubiquitin-ligase E3 activities > RBR-type E3 ligase activities > E3 ubiquitin ligase (ARA54)
Identifier: 19.2.2.1.4.4.2
Parent bin: Protein homeostasis > ubiquitin-proteasome system > ubiquitin-fold protein conjugation > ubiquitin conjugation (ubiquitylation) > ubiquitin-ligase E3 activities > RBR-type E3 ligase activities
